# Pyruvate metabolism - Nitrosopumilus maritimus
KEGG pathway nmr00620
Organism: Nitrosopumilus maritimus (Prokaryotes > Archaea > Nitrososphaerota > Nitrosopumilus)
Projected from a reference pathway through KEGG orthologs, so not all of it need apply to this organism.
Class: Metabolism > Carbohydrate metabolism

[Reactions]
* Pyruvate <=> Acetyl-CoA. 2 Reduced ferredoxin + Acetyl-CoA + CO2 + 2 H+ <=> 2 Oxidized ferredoxin + Pyruvate + CoA (R01196, EC 1.2.7.11). Catalysed by 2-oxoglutarate/2-oxoacid ferredoxin oxidoreductase subunit alpha: Nmar_0413; 2-oxoglutarate/2-oxoacid ferredoxin oxidoreductase subunit beta: Nmar_0414.
* Pyruvate <=> Phosphoenolpyruvate. ATP + Pyruvate + Orthophosphate <=> AMP + Phosphoenolpyruvate + Diphosphate (R00206, EC 2.7.9.1). Catalysed by pyruvate, orthophosphate dikinase: Nmar_0951.
* Oxaloacetate <=> (S)-Malate. (S)-Malate + NAD+ <=> Oxaloacetate + NADH + H+ (R00342, EC 1.1.1.37). Catalysed by malate dehydrogenase: Nmar_0338, Nmar_0676.
* Acetyl phosphate => Acetate. Acetyl phosphate + H2O <=> Acetate + Orthophosphate (R00317, EC 3.6.1.7). Catalysed by acylphosphatase: Nmar_0103.
* Acetate <=> Acetyl adenylate. ATP + Acetate <=> Diphosphate + Acetyl adenylate (R00316, EC 6.2.1.1). Catalysed by acetyl-CoA synthetase: Nmar_0701, Nmar_0866.
* Acetyl adenylate <=> Acetyl-CoA. Acetyl adenylate + CoA <=> AMP + Acetyl-CoA (R00236, EC 6.2.1.1). Catalysed by acetyl-CoA synthetase: Nmar_0701, Nmar_0866.
* Acetyl-CoA => Acetoacetyl-CoA. 2 Acetyl-CoA <=> CoA + Acetoacetyl-CoA (R00238, EC 2.3.1.9). Catalysed by acetyl-CoA C-acetyltransferase: Nmar_0841, Nmar_1631.
* Acetyl-CoA => alpha-Isopropylmalate. alpha-Isopropylmalate + CoA <=> Acetyl-CoA + 3-Methyl-2-oxobutanoic acid + H2O (R01213, EC 2.3.3.13). Catalysed by 2-isopropylmalate synthase: Nmar_1070.
* Oxaloacetate <=> Phosphoenolpyruvate. ATP + Oxaloacetate <=> ADP + Phosphoenolpyruvate + CO2 (R00341, EC 4.1.1.49). Catalysed by phosphoenolpyruvate carboxykinase (ATP): Nmar_0392.
* Ethanol <=> Acetaldehyde. Ethanol + NAD+ <=> Acetaldehyde + NADH + H+ (R00754, EC 1.1.1.1). Catalysed by alcohol dehydrogenase, propanol-preferring: Nmar_0523, Nmar_1193.
* (R)-S-Lactoylglutathione => (R)-Lactate. (R)-S-Lactoylglutathione + H2O <=> Glutathione + (R)-Lactate (R01736, EC 3.1.2.6). Catalysed by hydroxyacylglutathione hydrolase: Nmar_0321.
* (R)-S-Lactoylglutathione <=> Methylglyoxal. (R)-S-Lactoylglutathione <=> Glutathione + Methylglyoxal (R02530, EC 4.4.1.5). Catalysed by lactoylglutathione lyase: Nmar_0853.

[Compounds on the reference map, across all species]
Pyruvate; Acetyl-CoA; Acetate; Oxaloacetate; Succinate; Formate; Thiamin diphosphate; Phosphoenolpyruvate; Malonyl-CoA; Acetaldehyde; Fumarate; (S)-Malate; (S)-Lactate; Acetyl phosphate; (R)-Lactate; Acetoacetyl-CoA; (S)-Lactaldehyde; Ethanol; Methylglyoxal; (R)-Lactaldehyde; (R)-2-Hydroxybutane-1,2,4-tricarboxylate; (R)-2-Ethylmalate; alpha-Isopropylmalate; Acetylenedicarboxylate; (R)-S-Lactoylglutathione; 2-Hydroxyethylenedicarboxylate; 2-(alpha-Hydroxyethyl)thiamine diphosphate; Acetyl adenylate; 2-Propylmalate; Enzyme N6-(lipoyl)lysine; Enzyme N6-(dihydrolipoyl)lysine; [Dihydrolipoyllysine-residue acetyltransferase] S-acetyldihydrolipoyllysine

[Related pathways]
* Glycolysis / Gluconeogenesis; Citrate cycle (TCA cycle); Fatty acid biosynthesis; Alanine, aspartate and glutamate metabolism; Glycine, serine and threonine metabolism; Valine, leucine and isoleucine biosynthesis; Lysine biosynthesis; Glyoxylate and dicarboxylate metabolism; Propanoate metabolism; Butanoate metabolism; Nicotinate and nicotinamide metabolism
